Glutamate metabolism in Anaerosporomusa subterranea RU4
Subsystem of EMBL GEMs Anaerosporomusa subterranea RU4, a genome-scale metabolic model of Anaerosporomusa subterranea RU4. It holds 6 reactions and 9 genes.
The model file names no subsystems; reactions are grouped by the subsystem or pathway that their identifiers have in BiGG, VMH, KEGG or MetaCyc, so a group may be only a fragment of its pathway.

1. Glutaminase (GLUNpp), EC 6.3.5.5
   L-Glutamine + H2O => L-Glutamate + Ammonium  (periplasm)
   Genes: WP_066240851.1

2. Glutamine synthetase (GLNS), EC 6.3.1.2
   ATP + L-Glutamate + Ammonium => ADP + L-Glutamine + H+ + Phosphate  (cytosol)
   Genes: WP_066245635.1

3. Glutaminase (GLUN), EC 6.3.5.5
   L-Glutamine + H2O => L-Glutamate + Ammonium  (cytosol)
   Genes: WP_066236839.1 or WP_066238266.1 or WP_066240851.1

4. Glutamate dehydrogenase  NAD (GLUDxi), EC 1.4.1.4
   L-Glutamate + H2O + Nicotinamide adenine dinucleotide => 2-Oxoglutarate + H+ + Nicotinamide adenine dinucleotide - reduced + Ammonium  (cytosol)
   Genes: WP_066243318.1 or WP_082816855.1

5. Glutamate dehydrogenase (NADP) (GLUDy), EC 1.4.1.4
   L-Glutamate + H2O + Nicotinamide adenine dinucleotide phosphate <=> 2-Oxoglutarate + H+ + Nicotinamide adenine dinucleotide phosphate - reduced + Ammonium  (cytosol)
   Genes: WP_066243318.1 or WP_082816855.1

6. Glutamate synthase (NADPH) (GLUSy), EC 1.4.1.13
   2-Oxoglutarate + L-Glutamine + H+ + Nicotinamide adenine dinucleotide phosphate - reduced => 2 L-Glutamate + Nicotinamide adenine dinucleotide phosphate  (cytosol)
   Genes: (WP_066239000.1 and WP_066243431.1) or (WP_066243431.1 and WP_066243434.1)